Organism: Filibacter tadaridae. Proteins placed by automatic annotation (unreviewed entries).

Member: molybdopterin molybdotransferase (EC 2.10.1.1). Genes: moeA (FILTAD_00904, A0A3P5WWZ3)
  adenylyl-molybdopterin + molybdate = Mo-molybdopterin + AMP + H(+) [RHEA:35047]
Member: GTP 3',8-cyclase (EC 4.1.99.22). Genes: moaA (FILTAD_00899, A0A3P5X5X1)
  GTP + AH2 + S-adenosyl-L-methionine = (8S)-3',8-cyclo-7,8-dihydroguanosine 5'-triphosphate + 5'-deoxyadenosine + L-methionine + A + H(+) [RHEA:49576]
Member: cyclic pyranopterin monophosphate synthase (EC 4.6.1.17). Genes: moaC (FILTAD_00905, A0A3P5WIV5)
  (8S)-3',8-cyclo-7,8-dihydroguanosine 5'-triphosphate = cyclic pyranopterin phosphate + diphosphate [RHEA:49580]
Other members. Genes: moaD (FILTAD_00901, A0A3P5X5T4), moaB (FILTAD_00906, A0A3P5X5V0)

Pathway: molybdopterin biosynthesis (cofactor biosynthesis) in Filibacter tadaridae.
